Purine biosynthesis in Kribbella flavida DSM 17836

Genome GCF_000024345.1 (Actinomycetota); 16 of 20 orthologous groups present.

- PurF, Glutamine phosphoribosylpyrophosphate amidotransferase (COG0034; EC 2.4.2.14): KFLA_RS03105 (WP_012918301.1, 520 aa)
- PurD, Phosphoribosylamine-glycine ligase (COG0151; EC 6.3.4.13): KFLA_RS33250 (WP_012924236.1, 425 aa)
- PurN, Folate-dependent phosphoribosylglycinamide formyltransferase (COG0299; EC 2.1.2.2): KFLA_RS06295 (WP_012918935.1, 210 aa)
- PurL1, Phosphoribosylformylglycinamidine (FGAM) synthase, synthetase domain (COG0046; EC 6.3.5.3): KFLA_RS33140 (WP_012924214.1, 753 aa)
- PurL2, Phosphoribosylformylglycinamidine (FGAM) synthase, glutamine amidotransferase domain (COG0047; EC 6.3.5.3): KFLA_RS33150 (WP_012924216.1, 223 aa)
- PurS, Phosphoribosylformylglycinamidine (FGAM) synthase, PurS subunit (COG1828; EC 6.3.5.3): KFLA_RS33155 (WP_012924217.1, 83 aa)
- PurM, Phosphoribosylaminoimidazole (AIR) synthetase (COG0150; EC 6.3.3.1): KFLA_RS03110 (WP_012918302.1, 358 aa)
- PurK, Phosphoribosylaminoimidazole carboxylase (NCAIR synthetase) (COG0026; EC 6.3.4.18): KFLA_RS07145 (WP_041289866.1, 374 aa)
- PurE, Phosphoribosylcarboxyaminoimidazole (NCAIR) mutase (COG0041; EC 5.4.99.18): KFLA_RS07150 (WP_012919106.1, 167 aa)
- PurC, Phosphoribosylaminoimidazole-succinocarboxamide (SAICAR) synthase (COG0152; EC 6.3.2.6): KFLA_RS10250 (WP_012919716.1, 280 aa), KFLA_RS33190 (WP_012924224.1, 291 aa)
- PurB, Adenylosuccinate lyase (COG0015; EC 4.3.2.2): KFLA_RS33230 (WP_012924232.1, 478 aa)
- PurH, Phosphoribosylaminoimidazolecarboxamide formyltransferase (AICAR transformylase) (COG0138; EC 2.1.2.3): KFLA_RS06300 (WP_012918936.1, 519 aa), KFLA_RS24240 (WP_012922460.1, 353 aa)
- PurA, Adenylosuccinate synthase (COG0104; EC 6.3.4.4): KFLA_RS33335 (WP_012924253.1, 430 aa)
- GuaB, IMP dehydrogenase/GMP reductase (COG0516; EC 1.1.1.205): KFLA_RS22085 (WP_012922036.1, 478 aa), KFLA_RS29900 (WP_012923582.1, 368 aa), KFLA_RS29905 (WP_012923583.1, 504 aa)
- GuaA1, GMP synthase, glutamine amidotransferase domain (COG0518; EC 6.3.5.2): KFLA_RS14920 (WP_012920633.1, 256 aa), KFLA_RS29825 (WP_012923567.1, 518 aa)
- GuaA2, GMP synthase, PP-ATPase domain/subunit (COG0519; EC 6.3.5.2): KFLA_RS29825 (WP_012923567.1, 518 aa)
Not found in this genome: PurT (COG0027), PurU (COG0788), PurP (COG1759), PurO (COG3363)
